acetaldehyde biosynthesis II

Organism: Citrullus lanatus subsp. vulgaris cv. Charleston Gray
Source: WatermelonCyc enzyme list, placed on PMN pathways by enzyme name (computationally predicted pathway/genome database)

Identifier: PWY-6330
Synonyms: PDH-bypass; ligt-dark transition acetaldehyde biosynthesis
Pathway class: Acetaldehyde Biosynthesis; Phytoalexin Biosynthesis
Expected taxonomic range: Viridiplantae
Expected taxonomic range: Viridiplantae
References: PMID 19698964, 16666209, 16665586, 19538397

Summary (from the reference record of this pathway):
Acetaldehyde is one of the products that are released by plants into the atmosphere. This compound is reactive and of immense interest to atmospheric chemists, who are not able to account for large amounts of biogenic acetaldehyde [PMID 19538397]. Two models that explain the biosynthesis of acetaldehyde have been proposed. According to the model depicted here, which is related to light-dark transition, acetaldehyde is produced as a correction for imbalance in the cytosolic and mitochondrial pyruvate concentrations. This pathway premises on the hypothesis that the acetaldehyde is synthesized in the leaf itself by the action of tissue localized pyruvate decarboxylase, which is usually present in the leaf veins and petioles [PMID 19698964]. This pathway is similar to the (pyruvate dehydrogenase) PDH-bypass pathway for acetaldehyde that has been studied in the context of pollen development.

Steps:
1. H+ + pyruvate => acetaldehyde + CO2 (EC 4.1.1.1; RXN-6161)
   enzyme: pyruvate decarboxylase, encoded by CLCG10G022340, CLCG01G023580

Genes (2): CLCG10G022340, CLCG01G023580
